Histidine biosynthesis in Pseudopuniceibacterium antarcticum HQ09

Genome GCF_014899185.1 (Alphaproteobacteria); 9 of 11 orthologous groups present.

- PrsA, Phosphoribosylpyrophosphate synthetase (COG0462; EC 2.7.6.1): F3W81_RS00685 (WP_193081680.1, 338 aa)
  D-ribose 5-phosphate + ATP = 5-phospho-alpha-D-ribose 1-diphosphate + AMP + H(+)
- HisG, ATP phosphoribosyltransferase (COG0040; EC 2.4.2.17): F3W81_RS20485 (WP_193081432.1, 231 aa)
  1-(5-phospho-beta-D-ribosyl)-ATP + diphosphate = 5-phospho-alpha-D-ribose 1-diphosphate + ATP
- HisI2, Phosphoribosyl-ATP pyrophosphohydrolase (COG0140; EC 3.6.1.31): F3W81_RS01450 (WP_193081880.1, 106 aa)
  1-(5-phospho-beta-D-ribosyl)-ATP + H2O = 1-(5-phospho-beta-D-ribosyl)-5'-AMP + diphosphate + H(+)
- HisI1, Phosphoribosyl-AMP cyclohydrolase (COG0139; EC 3.5.4.19): F3W81_RS05170 (WP_193082580.1, 119 aa)
  1-(5-phospho-beta-D-ribosyl)-5'-AMP + H2O = 1-(5-phospho-beta-D-ribosyl)-5-[(5-phospho-beta-D-ribosylamino)methylideneamino]imidazole-4-carboxamide
- HisA, Phosphoribosylformimino-5-aminoimidazole carboxamide ribonucleotide (ProFAR) isomerase (COG0106; EC 5.3.1.16): F3W81_RS01465 (WP_193081883.1, 240 aa)
  1-(5-phospho-beta-D-ribosyl)-5-[(5-phospho-beta-D-ribosylamino)methylideneamino]imidazole-4-carboxamide = 5-[(5-phospho-1-deoxy-D-ribulos-1-ylimino)methylamino]-1-(5-phospho-beta-D-ribosyl)imidazole-4-carboxamide
- HisF, Imidazole glycerol-phosphate, synthase subunit (COG0107; EC 4.3.2.10): F3W81_RS01455 (WP_193081882.1, 253 aa)
  5-[(5-phospho-1-deoxy-D-ribulos-1-ylimino)methylamino]-1-(5-phospho-beta-D-ribosyl)imidazole-4-carboxamide + L-glutamine = D-erythro-1-(imidazol-4-yl)glycerol 3-phosphate + 5-amino-1-(5-phospho-beta-D-ribosyl)imidazole-4-carboxamide + L-glutamate + H(+)
- HisH, Imidazole glycerol-phosphate synthase, glutamine amidotransferase subunit (COG0118; EC 4.3.2.10): F3W81_RS01475 (WP_193081885.1, 219 aa)
  5-[(5-phospho-1-deoxy-D-ribulos-1-ylimino)methylamino]-1-(5-phospho-beta-D-ribosyl)imidazole-4-carboxamide + L-glutamine = D-erythro-1-(imidazol-4-yl)glycerol 3-phosphate + 5-amino-1-(5-phospho-beta-D-ribosyl)imidazole-4-carboxamide + L-glutamate + H(+)
- HisB2, Imidazole glycerol-phosphate dehydratase (COG0131; EC 4.2.1.19): F3W81_RS01480 (WP_193081886.1, 195 aa)
  D-erythro-1-(imidazol-4-yl)glycerol 3-phosphate = 3-(imidazol-4-yl)-2-oxopropyl phosphate + H2O
- HisD, Histidinol dehydrogenase (COG0141; EC 1.1.1.23): F3W81_RS01020 (WP_193081775.1, 434 aa)
  L-histidinol + 2 NAD(+) + H2O = L-histidine + 2 NADH + 3 H(+)
Not found in this genome: HisB1/GmhB (COG0241), HIS2 (COG1387)
